Organism: Mus musculus (translated from human by orthology)
Modification: phosphorylation
Evidence: text mining, prediction, high-throughput screens or automatic expansion of pathway diagrams; not curated as such by hand; the effect may be indirect

Proteins and sites reported downstream:
Ptk2: Tyr397 [Sparser; PMID 25352829]; Tyr428 [Sparser; PMID 25352829]

Upstream protein: Lamc2